AMP biosynthesis via salvage pathway in Cryptococcus deuterogattii R265

Class: Purine metabolism. Proteins placed by automatic annotation (unreviewed entries).

Sub-pathway: AMP from adenine
Step 1 of 1: adenine phosphoribosyltransferase (EC 2.4.2.7). Genes: CNBG_5977 (A0A095CLI7)
  AMP + diphosphate = 5-phospho-alpha-D-ribose 1-diphosphate + adenine [RHEA:16609]
